Organism: Cognatishimia activa ECT2AJA-044, genome GCF_017798205.1 (Alphaproteobacteria); 11 of 12 orthologous groups of one pathway present.

- ArgA, N-acetylglutamate synthase (COG1246; EC 2.3.1.1): HZ995_RS03230 (WP_209357247.1, 157 aa)
  L-glutamate + acetyl-CoA = N-acetyl-L-glutamate + CoA + H(+)
- ArgJ, Glutamate N-acetyltransferase (ornithine transacetylase) (COG1364; EC 2.3.1.1;EC 2.3.1.35): HZ995_RS05935 (WP_209357740.1, 409 aa)
  L-glutamate + acetyl-CoA = N-acetyl-L-glutamate + CoA + H(+); N(2)-acetyl-L-ornithine + L-glutamate = N-acetyl-L-glutamate + L-ornithine
- ArgB, N-acetylglutamate kinase (COG0548; EC 2.7.2.8): HZ995_RS09580 (WP_209355444.1, 286 aa)
  N-acetyl-L-glutamate + ATP = N-acetyl-L-glutamyl 5-phosphate + ADP
- ArgC, N-acetyl-gamma-glutamylphosphate reductase (COG0002; EC 1.2.1.38): HZ995_RS13280 (WP_209356148.1, 342 aa)
  N-acetyl-L-glutamate 5-semialdehyde + phosphate + NADP(+) = N-acetyl-L-glutamyl 5-phosphate + NADPH + H(+)
- ArgD, Acetylornithine aminotransferase (COG4992; EC 2.6.1.11;EC 2.6.1.17): HZ995_RS10380 (WP_209355590.1, 392 aa)
  N(2)-acetyl-L-ornithine + 2-oxoglutarate = N-acetyl-L-glutamate 5-semialdehyde + L-glutamate; N-succinyl-(2S,6S)-2,6-diaminopimelate + 2-oxoglutarate = (S)-2-succinylamino-6-oxoheptanedioate + L-glutamate
- ArgE, Acetylornithine deacetylase (COG0624; EC 3.5.1.16): HZ995_RS04950 (WP_209357564.1, 416 aa), HZ995_RS08055 (WP_209355166.1, 381 aa), HZ995_RS14465 (WP_209356366.1, 459 aa)
  N(2)-acetyl-L-ornithine + H2O = L-ornithine + acetate
- CarA, Carbamoylphosphate synthase small subunit (COG0505; EC 6.3.5.5): HZ995_RS02425 (WP_209357091.1, 386 aa)
  hydrogencarbonate + L-glutamine + 2 ATP + H2O = carbamoyl phosphate + L-glutamate + 2 ADP + phosphate + 2 H(+)
- CarB, Carbamoylphosphate synthase large subunit (COG0458; EC 6.3.5.5): HZ995_RS02550 (WP_209357115.1, 1110 aa)
  hydrogencarbonate + L-glutamine + 2 ATP + H2O = carbamoyl phosphate + L-glutamate + 2 ADP + phosphate + 2 H(+)
- ArgF, Ornithine carbamoyltransferase (COG0078; EC 2.1.3.3): HZ995_RS10385 (WP_209355591.1, 308 aa)
  carbamoyl phosphate + L-ornithine = L-citrulline + phosphate + H(+)
- ArgG, Argininosuccinate synthase (COG0137; EC 6.3.4.5): HZ995_RS06105 (WP_209357773.1, 408 aa)
  L-citrulline + L-aspartate + ATP = 2-(N(omega)-L-arginino)succinate + AMP + diphosphate + H(+)
- ArgH, Argininosuccinate lyase (COG0165; EC 4.3.2.1): HZ995_RS03745 (WP_209357344.1, 463 aa)
  2-(N(omega)-L-arginino)succinate = fumarate + L-arginine
Not found in this genome: ArgD (COG0160)

Pathway or system: Arginine biosynthesis.
